# Fatty acid biosynthesis - Planococcus versutus
KEGG pathway pll00061
Organism: Planococcus versutus (Prokaryotes > Bacteria > Bacilli > Planococcus)
Derived from the reference map by orthology, which does not show that the pathway is active here.
Class: Metabolism > Lipid metabolism

Fatty acid biosynthesis, elongation (module M00083, complete in this genome)
1) Acetyl-[acyl-carrier protein] + Malonyl-[acyl-carrier protein] => Acetoacetyl-[acp]. Acetyl-[acyl-carrier protein] + Malonyl-[acyl-carrier protein] <=> Acetoacetyl-[acp] + CO2 + Acyl-carrier protein (R04355, EC 2.3.1.179). Catalysed by 3-oxoacyl-[acyl-carrier-protein] synthase II: I858_012250.
2) Acetoacetyl-[acp] <=> (3R)-3-Hydroxybutanoyl-[acyl-carrier protein]. (3R)-3-Hydroxybutanoyl-[acyl-carrier protein] + NADP+ <=> Acetoacetyl-[acp] + NADPH + H+ (R04533, EC 1.1.1.100). Catalysed by 3-oxoacyl-[acyl-carrier protein] reductase: I858_004130, I858_003535, I858_005855, I858_013225, I858_013505.
3) (3R)-3-Hydroxybutanoyl-[acyl-carrier protein] <=> But-2-enoyl-[acyl-carrier protein]. (3R)-3-Hydroxybutanoyl-[acyl-carrier protein] <=> But-2-enoyl-[acyl-carrier protein] + H2O (R04428, EC 4.2.1.59). Catalysed by 3-hydroxyacyl-[acyl-carrier-protein] dehydratase: I858_010855.
4) But-2-enoyl-[acyl-carrier protein] <=> Butyryl-[acp]. Butyryl-[acp] + NAD+ <=> But-2-enoyl-[acyl-carrier protein] + NADH + H+ (R04429, EC 1.3.1.9). Catalysed by enoyl-[acyl-carrier protein] reductase I: I858_012385. Alternatively: Butyryl-[acp] + NADP+ <=> But-2-enoyl-[acyl-carrier protein] + NADPH + H+ (R04430, EC 1.3.1.10, 1.3.1.104). Catalysed by enoyl-[acyl-carrier protein] reductase I: I858_012385; enoyl-[acyl-carrier protein] reductase III: I858_003125.
5) Butyryl-[acp] + Malonyl-[acyl-carrier protein] => 3-Oxohexanoyl-[acp]. Butyryl-[acp] + Malonyl-[acyl-carrier protein] <=> 3-Oxohexanoyl-[acp] + CO2 + Acyl-carrier protein (R04952, EC 2.3.1.179). Catalysed by 3-oxoacyl-[acyl-carrier-protein] synthase II: I858_012250.
6) 3-Oxohexanoyl-[acp] <=> (3R)-3-Hydroxyhexanoyl-[acyl-carrier protein]. (3R)-3-Hydroxyhexanoyl-[acyl-carrier protein] + NADP+ <=> 3-Oxohexanoyl-[acp] + NADPH + H+ (R04953, EC 1.1.1.100). Catalysed by 3-oxoacyl-[acyl-carrier protein] reductase: I858_004130, I858_003535, I858_005855, I858_013225, I858_013505.
7) (3R)-3-Hydroxyhexanoyl-[acyl-carrier protein] <=> trans-Hex-2-enoyl-[acp]. (3R)-3-Hydroxyhexanoyl-[acyl-carrier protein] <=> trans-Hex-2-enoyl-[acp] + H2O (R04954, EC 4.2.1.59). Catalysed by 3-hydroxyacyl-[acyl-carrier-protein] dehydratase: I858_010855.
8) trans-Hex-2-enoyl-[acp] <=> Hexanoyl-[acp]. Hexanoyl-[acp] + NAD+ <=> trans-Hex-2-enoyl-[acp] + NADH + H+ (R04955, EC 1.3.1.9). Catalysed by enoyl-[acyl-carrier protein] reductase I: I858_012385. Alternatively: Hexanoyl-[acp] + NADP+ <=> trans-Hex-2-enoyl-[acp] + NADPH + H+ (R04956, EC 1.3.1.10, 1.3.1.104). Catalysed by enoyl-[acyl-carrier protein] reductase I: I858_012385; enoyl-[acyl-carrier protein] reductase III: I858_003125.
9) Hexanoyl-[acp] + Malonyl-[acyl-carrier protein] => 3-Oxooctanoyl-[acp]. Hexanoyl-[acp] + Malonyl-[acyl-carrier protein] <=> 3-Oxooctanoyl-[acp] + CO2 + Acyl-carrier protein (R04957, EC 2.3.1.179). Catalysed by 3-oxoacyl-[acyl-carrier-protein] synthase II: I858_012250.
10) 3-Oxooctanoyl-[acp] <=> (3R)-3-Hydroxyoctanoyl-[acyl-carrier protein]. (3R)-3-Hydroxyoctanoyl-[acyl-carrier protein] + NADP+ <=> 3-Oxooctanoyl-[acp] + NADPH + H+ (R04536, EC 1.1.1.100). Catalysed by 3-oxoacyl-[acyl-carrier protein] reductase: I858_004130, I858_003535, I858_005855, I858_013225, I858_013505.
11) (3R)-3-Hydroxyoctanoyl-[acyl-carrier protein] <=> trans-Oct-2-enoyl-[acp]. (3R)-3-Hydroxyoctanoyl-[acyl-carrier protein] <=> trans-Oct-2-enoyl-[acp] + H2O (R04537, EC 4.2.1.59). Catalysed by 3-hydroxyacyl-[acyl-carrier-protein] dehydratase: I858_010855.
12) trans-Oct-2-enoyl-[acp] <=> Octanoyl-[acp]. Octanoyl-[acp] + NAD+ <=> trans-Oct-2-enoyl-[acp] + NADH + H+ (R04958, EC 1.3.1.9). Catalysed by enoyl-[acyl-carrier protein] reductase I: I858_012385. Alternatively: Octanoyl-[acp] + NADP+ <=> trans-Oct-2-enoyl-[acp] + NADPH + H+ (R04959, EC 1.3.1.10, 1.3.1.104). Catalysed by enoyl-[acyl-carrier protein] reductase I: I858_012385; enoyl-[acyl-carrier protein] reductase III: I858_003125.
13) Octanoyl-[acp] + Malonyl-[acyl-carrier protein] => 3-Oxodecanoyl-[acp]. Octanoyl-[acp] + Malonyl-[acyl-carrier protein] <=> 3-Oxodecanoyl-[acp] + CO2 + Acyl-carrier protein (R04960, EC 2.3.1.179). Catalysed by 3-oxoacyl-[acyl-carrier-protein] synthase II: I858_012250.
14) 3-Oxodecanoyl-[acp] <=> (3R)-3-Hydroxydecanoyl-[acyl-carrier protein]. (3R)-3-Hydroxydecanoyl-[acyl-carrier protein] + NADP+ <=> 3-Oxodecanoyl-[acp] + NADPH (R04534, EC 1.1.1.100). Catalysed by 3-oxoacyl-[acyl-carrier protein] reductase: I858_004130, I858_003535, I858_005855, I858_013225, I858_013505.
15) (3R)-3-Hydroxydecanoyl-[acyl-carrier protein] <=> trans-Dec-2-enoyl-[acp]. (3R)-3-Hydroxydecanoyl-[acyl-carrier protein] <=> trans-Dec-2-enoyl-[acp] + H2O (R04535, EC 4.2.1.59). Catalysed by 3-hydroxyacyl-[acyl-carrier-protein] dehydratase: I858_010855.
16) trans-Dec-2-enoyl-[acp] <=> Decanoyl-[acp]. Decanoyl-[acp] + NAD+ <=> trans-Dec-2-enoyl-[acp] + NADH + H+ (R04961, EC 1.3.1.9). Catalysed by enoyl-[acyl-carrier protein] reductase I: I858_012385. Alternatively: Decanoyl-[acp] + NADP+ <=> trans-Dec-2-enoyl-[acp] + NADPH + H+ (R04962, EC 1.3.1.10, 1.3.1.104). Catalysed by enoyl-[acyl-carrier protein] reductase I: I858_012385; enoyl-[acyl-carrier protein] reductase III: I858_003125.
17) Decanoyl-[acp] + Malonyl-[acyl-carrier protein] => 3-Oxododecanoyl-[acp]. Decanoyl-[acp] + Malonyl-[acyl-carrier protein] <=> 3-Oxododecanoyl-[acp] + CO2 + Acyl-carrier protein (R04963, EC 2.3.1.179). Catalysed by 3-oxoacyl-[acyl-carrier-protein] synthase II: I858_012250.
18) 3-Oxododecanoyl-[acp] <=> (3R)-3-Hydroxydodecanoyl-[acyl-carrier protein]. (3R)-3-Hydroxydodecanoyl-[acyl-carrier protein] + NADP+ <=> 3-Oxododecanoyl-[acp] + NADPH + H+ (R04964, EC 1.1.1.100). Catalysed by 3-oxoacyl-[acyl-carrier protein] reductase: I858_004130, I858_003535, I858_005855, I858_013225, I858_013505.
19) (3R)-3-Hydroxydodecanoyl-[acyl-carrier protein] <=> trans-Dodec-2-enoyl-[acp]. (3R)-3-Hydroxydodecanoyl-[acyl-carrier protein] <=> trans-Dodec-2-enoyl-[acp] + H2O (R04965, EC 4.2.1.59). Catalysed by 3-hydroxyacyl-[acyl-carrier-protein] dehydratase: I858_010855.
20) trans-Dodec-2-enoyl-[acp] <=> Dodecanoyl-[acyl-carrier protein]. Dodecanoyl-[acyl-carrier protein] + NAD+ <=> trans-Dodec-2-enoyl-[acp] + NADH + H+ (R04724, EC 1.3.1.9). Catalysed by enoyl-[acyl-carrier protein] reductase I: I858_012385. Alternatively: Dodecanoyl-[acyl-carrier protein] + NADP+ <=> trans-Dodec-2-enoyl-[acp] + NADPH + H+ (R04725, EC 1.3.1.10, 1.3.1.104). Catalysed by enoyl-[acyl-carrier protein] reductase I: I858_012385; enoyl-[acyl-carrier protein] reductase III: I858_003125.
21) Dodecanoyl-[acyl-carrier protein] + Malonyl-[acyl-carrier protein] => 3-Oxotetradecanoyl-[acp]. Dodecanoyl-[acyl-carrier protein] + Malonyl-[acyl-carrier protein] <=> 3-Oxotetradecanoyl-[acp] + CO2 + Acyl-carrier protein (R04726, EC 2.3.1.179). Catalysed by 3-oxoacyl-[acyl-carrier-protein] synthase II: I858_012250.
22) 3-Oxotetradecanoyl-[acp] <=> (3R)-3-Hydroxytetradecanoyl-[acyl-carrier protein]. (3R)-3-Hydroxytetradecanoyl-[acyl-carrier protein] + NADP+ <=> 3-Oxotetradecanoyl-[acp] + NADPH + H+ (R04566, EC 1.1.1.100). Catalysed by 3-oxoacyl-[acyl-carrier protein] reductase: I858_004130, I858_003535, I858_005855, I858_013225, I858_013505.
23) (3R)-3-Hydroxytetradecanoyl-[acyl-carrier protein] <=> trans-Tetradec-2-enoyl-[acp]. (3R)-3-Hydroxytetradecanoyl-[acyl-carrier protein] <=> trans-Tetradec-2-enoyl-[acp] + H2O (R04568, EC 4.2.1.59). Catalysed by 3-hydroxyacyl-[acyl-carrier-protein] dehydratase: I858_010855.
24) trans-Tetradec-2-enoyl-[acp] <=> Tetradecanoyl-[acp]. Tetradecanoyl-[acp] + NAD+ <=> trans-Tetradec-2-enoyl-[acp] + NADH + H+ (R04966, EC 1.3.1.9). Catalysed by enoyl-[acyl-carrier protein] reductase I: I858_012385. Alternatively: Tetradecanoyl-[acp] + NADP+ <=> trans-Tetradec-2-enoyl-[acp] + NADPH + H+ (R04967, EC 1.3.1.10, 1.3.1.104). Catalysed by enoyl-[acyl-carrier protein] reductase I: I858_012385; enoyl-[acyl-carrier protein] reductase III: I858_003125.
25) Tetradecanoyl-[acp] + Malonyl-[acyl-carrier protein] => 3-Oxohexadecanoyl-[acp]. Tetradecanoyl-[acp] + Malonyl-[acyl-carrier protein] <=> 3-Oxohexadecanoyl-[acp] + CO2 + Acyl-carrier protein (R04968, EC 2.3.1.179). Catalysed by 3-oxoacyl-[acyl-carrier-protein] synthase II: I858_012250.
26) 3-Oxohexadecanoyl-[acp] <=> (3R)-3-Hydroxypalmitoyl-[acyl-carrier protein]. (3R)-3-Hydroxypalmitoyl-[acyl-carrier protein] + NADP+ <=> 3-Oxohexadecanoyl-[acp] + NADPH + H+ (R04543, EC 1.1.1.100). Catalysed by 3-oxoacyl-[acyl-carrier protein] reductase: I858_004130, I858_003535, I858_005855, I858_013225, I858_013505.
27) (3R)-3-Hydroxypalmitoyl-[acyl-carrier protein] <=> trans-Hexadec-2-enoyl-[acp]. (3R)-3-Hydroxypalmitoyl-[acyl-carrier protein] <=> trans-Hexadec-2-enoyl-[acp] + H2O (R04544, EC 4.2.1.59). Catalysed by 3-hydroxyacyl-[acyl-carrier-protein] dehydratase: I858_010855.
28) trans-Hexadec-2-enoyl-[acp] <=> Hexadecanoyl-[acp]. Hexadecanoyl-[acp] + NAD+ <=> trans-Hexadec-2-enoyl-[acp] + NADH + H+ (R04969, EC 1.3.1.9). Catalysed by enoyl-[acyl-carrier protein] reductase I: I858_012385. Alternatively: Hexadecanoyl-[acp] + NADP+ <=> trans-Hexadec-2-enoyl-[acp] + NADPH + H+ (R04970, EC 1.3.1.10, 1.3.1.104). Catalysed by enoyl-[acyl-carrier protein] reductase I: I858_012385; enoyl-[acyl-carrier protein] reductase III: I858_003125.

Fatty acid biosynthesis, initiation (module M00082, complete in this genome)
1) Acetyl-CoA <=> Malonyl-CoA. ATP + Acetyl-CoA + HCO3- <=> ADP + Orthophosphate + Malonyl-CoA (R00742, EC 6.4.1.2). Catalysed by acetyl-CoA carboxylase, biotin carboxylase subunit: I858_012905; acetyl-CoA carboxylase carboxyl transferase subunit alpha: I858_001365; acetyl-CoA carboxylase carboxyl transferase subunit beta: I858_001370; acetyl-CoA carboxylase biotin carboxyl carrier protein: I858_015350, I858_012910.
2) Malonyl-CoA => Malonyl-[acyl-carrier protein]. Malonyl-CoA + Acyl-carrier protein <=> CoA + Malonyl-[acyl-carrier protein] (R01626, EC 2.3.1.39). Catalysed by [acyl-carrier-protein] S-malonyltransferase: I858_013220.
3) From the substrate of step 1: Acetyl-CoA => Acetyl-[acyl-carrier protein]. Reaction R01624. No gene is listed for this step.
4) Acetyl-[acyl-carrier protein] + Malonyl-[acyl-carrier protein] => Acetoacetyl-[acp]. Reaction R04355 (I858_012250), as in step 1 of module M00083.
- Alternative to steps 3-4: Acetyl-CoA + Malonyl-[acyl-carrier protein] => Acetoacetyl-[acp]. Acetyl-CoA + Malonyl-[acyl-carrier protein] <=> Acetoacetyl-[acp] + CoA + CO2 (R10707, EC 2.3.1.180). Catalysed by 3-oxoacyl-[acyl-carrier-protein] synthase III: I858_000215, I858_012245.

Further reactions
- Hexadecanoic acid => Palmitoyl-CoA. ATP + Hexadecanoic acid + CoA <=> AMP + Palmitoyl-CoA + Diphosphate (R01280, EC 6.2.1.3). Catalysed by long-chain-fatty-acid---CoA ligase: I858_001160, I858_002620.
- Acyl-[acyl-carrier protein] + Malonyl-[acyl-carrier protein] => 3-Oxoacyl-[acyl-carrier protein]. Acyl-[acyl-carrier protein] + Malonyl-[acyl-carrier protein] <=> 3-Oxoacyl-[acyl-carrier protein] + CO2 + Acyl-carrier protein (R02768, EC 2.3.1.179). Catalysed by 3-oxoacyl-[acyl-carrier-protein] synthase II: I858_012250.
- 3-Oxoacyl-[acyl-carrier protein] <=> (3R)-3-Hydroxyacyl-[acyl-carrier protein]. (3R)-3-Hydroxyacyl-[acyl-carrier protein] + NADP+ <=> 3-Oxoacyl-[acyl-carrier protein] + NADPH + H+ (R02767, EC 1.1.1.100). Catalysed by 3-oxoacyl-[acyl-carrier protein] reductase: I858_004130, I858_003535, I858_005855, I858_013225, I858_013505.
- (3R)-3-Hydroxyacyl-[acyl-carrier protein] <=> trans-2,3-Dehydroacyl-[acyl-carrier protein]. (3R)-3-Hydroxyacyl-[acyl-carrier protein] <=> trans-2,3-Dehydroacyl-[acyl-carrier protein] + H2O (R10208, EC 4.2.1.59). Catalysed by 3-hydroxyacyl-[acyl-carrier-protein] dehydratase: I858_010855.
- trans-2,3-Dehydroacyl-[acyl-carrier protein] <=> Acyl-[acyl-carrier protein]. Acyl-[acyl-carrier protein] + NAD+ <=> trans-2,3-Dehydroacyl-[acyl-carrier protein] + NADH + H+ (R01403, EC 1.3.1.9). Catalysed by enoyl-[acyl-carrier protein] reductase I: I858_012385.
- trans-2,3-Dehydroacyl-[acyl-carrier protein] <=> Acyl-[acyl-carrier protein]. Acyl-[acyl-carrier protein] + NADP+ <=> trans-2,3-Dehydroacyl-[acyl-carrier protein] + NADPH + H+ (R01404, EC 1.3.1.10, 1.3.1.104). Catalysed by enoyl-[acyl-carrier protein] reductase I: I858_012385; enoyl-[acyl-carrier protein] reductase III: I858_003125.
- Hexadecanoyl-[acp] + Malonyl-[acyl-carrier protein] => 3-Oxostearoyl-[acp]. Hexadecanoyl-[acp] + Malonyl-[acyl-carrier protein] <=> 3-Oxostearoyl-[acp] + Acyl-carrier protein + CO2 (R07762, EC 2.3.1.179). Catalysed by 3-oxoacyl-[acyl-carrier-protein] synthase II: I858_012250.
- 3-Oxostearoyl-[acp] <=> (3R)-3-Hydroxyoctadecanoyl-[acyl-carrier protein]. 3-Oxostearoyl-[acp] + NADPH + H+ <=> (3R)-3-Hydroxyoctadecanoyl-[acyl-carrier protein] + NADP+ (R07763, EC 1.1.1.100). Catalysed by 3-oxoacyl-[acyl-carrier protein] reductase: I858_004130, I858_003535, I858_005855, I858_013225, I858_013505.
- (3R)-3-Hydroxyoctadecanoyl-[acyl-carrier protein] <=> (2E)-Octadecenoyl-[acp]. (3R)-3-Hydroxyoctadecanoyl-[acyl-carrier protein] <=> (2E)-Octadecenoyl-[acp] + H2O (R07764, EC 2.3.1.-, 4.2.1.-). Catalysed by 3-hydroxyacyl-[acyl-carrier-protein] dehydratase: I858_010855.
- (2E)-Octadecenoyl-[acp] <=> Octadecanoyl-[acyl-carrier protein]. (2E)-Octadecenoyl-[acp] + NADH + H+ <=> Octadecanoyl-[acyl-carrier protein] + NAD+ (R07765, EC 1.3.1.9). Catalysed by enoyl-[acyl-carrier protein] reductase I: I858_012385.
- Octadecanoyl-[acyl-carrier protein] => Oleoyl-[acyl-carrier protein]. Octadecanoyl-[acyl-carrier protein] + 2 Reduced ferredoxin + Oxygen + 2 H+ <=> Oleoyl-[acyl-carrier protein] + 2 Oxidized ferredoxin + 2 H2O (R03370, EC 1.14.19.2). Catalysed by acyl-[acyl-carrier protein] desaturase: I858_014835.
- Hexadecanoyl-[acp] => Hexadecenoyl-[acyl-carrier protein]. Hexadecanoyl-[acp] + 2 Reduced ferredoxin + Oxygen + 2 H+ <=> Hexadecenoyl-[acyl-carrier protein] + 2 Oxidized ferredoxin + 2 H2O (R08161, EC 1.14.19.2). Catalysed by acyl-[acyl-carrier protein] desaturase: I858_014835.
- Long-chain fatty acid => Long-chain acyl-CoA. ATP + Long-chain fatty acid + CoA <=> AMP + Diphosphate + Long-chain acyl-CoA (R00390, EC 6.2.1.3). Catalysed by long-chain-fatty-acid---CoA ligase: I858_001160, I858_002620.

Other genes on the map
- I858_013230: acyl carrier protein [K02078]

Modules complete in this genome
- beta-Oxidation, acyl-CoA synthesis (M00086)
- Fatty acid biosynthesis, initiation (M00082)
- Fatty acid biosynthesis, elongation (M00083)
